One subsystem of EMBL GEMs Paenibacillus alginolyticus DSM 5050 NBRC 15375, a genome-scale metabolic model of Paenibacillus alginolyticus DSM 5050 NBRC 15375: 20 reactions and 10 genes.
The model file names no subsystems; reactions are grouped by the subsystem or pathway that their identifiers have in BiGG, VMH, KEGG or MetaCyc, so a group may be only a fragment of its pathway.

1. Murein D,D-endopeptidase (murein4px4p) (periplasm)
   H2O + Two disacharide linked murein units, tetrapeptide corsslinked tetrapeptide (A2pm->D-ala) (middle of chain) → Two linked disacharide tetrapeptide murein units (uncrosslinked, middle of chain)  (periplasm)

2. Murein lytic transglycosylase (murein4p4p) (periplasm)
   Two linked disacharide tetrapeptide murein units (uncrosslinked, middle of chain) → 2 N-Acetyl-D-glucosamine(anhydrous)N-Acetylmuramyl-tetrapeptide  (periplasm)
   Genes: WP_029195903.1 or WP_029199329.1

3. GlcNAc-anhMurNAc tetrapeptide transport in via proton symport (periplasm)
   N-Acetyl-D-glucosamine(anhydrous)N-Acetylmuramyl-tetrapeptide [periplasm] + H+ [periplasm] → N-Acetyl-D-glucosamine(anhydrous)N-Acetylmuramyl-tetrapeptide [cytosol] + H+ [cytosol]

4. N-Acetyl-D-glucosamine(anhydrous)N-Acetylmuramyl-tetrapeptide amidase
   N-Acetyl-D-glucosamine(anhydrous)N-Acetylmuramyl-tetrapeptide + H2O → L-alanine-D-glutamate-meso-2,6-diaminoheptanedioate-D-alanine + N-Acetyl-D-glucosamine(anhydrous)N-Acetylmuramic acid  (cytosol)
   Genes: WP_029194874.1

5. Tetrapeptide L,D-carboxypeptidase
   L-alanine-D-glutamate-meso-2,6-diaminoheptanedioate-D-alanine + H2O → L-alanine-D-glutamate-meso-2,6-diaminoheptanedioate + D-Alanine  (cytosol)
   Genes: WP_029197820.1

6. UDP-N-acetylmuramate:L-alanyl-gamma-D-glutamyl-meso-diaminopimelate ligase
   L-alanine-D-glutamate-meso-2,6-diaminoheptanedioate + ATP + UDP-N-acetylmuramate → ADP + H+ + Phosphate + UDP-N-acetylmuramoyl-L-alanyl-D-gamma-glutamyl-meso-2,6-diaminopimelate  (cytosol)

7. N-Acetyl-D-glucosamine(anhydrous)N-Acetylmuramyl beta -1,4-N-acetylglucosaminidase
   N-Acetyl-D-glucosamine(anhydrous)N-Acetylmuramic acid + H2O → N-Acetyl-D-glucosamine + 1,6-anhydrous-N-Acetylmuramate  (cytosol)
   Genes: WP_051253738.1

8. N-acetylglucosamine kinase, EC 2.7.1.59
   N-Acetyl-D-glucosamine + ATP → N-Acetyl-D-glucosamine 6-phosphate + ADP + H+  (cytosol)

9. 1,6-anhydrous-N-Acetylmuramate kinase
   1,6-anhydrous-N-Acetylmuramate + ATP + H2O → N-acetylmuramate 6-phosphate + ADP + H+  (cytosol)
   Genes: WP_029197457.1

10. N-Acetyl-D-glucosamine(anhydrous)N-Acetylmuramyl-tetrapeptide L,D-carboxypeptidase
   N-Acetyl-D-glucosamine(anhydrous)N-Acetylmuramyl-tetrapeptide + H2O → D-Alanine + N-Acetyl-D-glucosamine(anhydrous)N-Acetylmuramyl-tripeptide  (cytosol)
   Genes: WP_029197820.1

11. N-Acetyl-D-glucosamine(anhydrous)N-Acetylmuramyl-tripeptide amidase
   N-Acetyl-D-glucosamine(anhydrous)N-Acetylmuramyl-tripeptide + H2O → L-alanine-D-glutamate-meso-2,6-diaminoheptanedioate + N-Acetyl-D-glucosamine(anhydrous)N-Acetylmuramic acid  (cytosol)
   Genes: WP_029194874.1

12. N-Acetyl-D-glucosamine(anhydrous)N-Acetylmuramyl-tripeptide beta -1,4-N-acetylglucosaminidase
   N-Acetyl-D-glucosamine(anhydrous)N-Acetylmuramyl-tripeptide + H2O → N-Acetyl-D-glucosamine + 1,6-anhydrous-N-Acetylmuramyl-tripeptide  (cytosol)
   Genes: WP_051253738.1

13. Anhydrous-N-Acetylmuramyl-tripeptide amidase
   1,6-anhydrous-N-Acetylmuramyl-tripeptide + H2O → L-alanine-D-glutamate-meso-2,6-diaminoheptanedioate + 1,6-anhydrous-N-Acetylmuramate  (cytosol)
   Genes: WP_029194874.1

14. N-Acetyl-D-glucosamine(anhydrous)N-Acetylmuramyl-tetrapeptide beta -1,4-N-acetylglucosaminidase
   N-Acetyl-D-glucosamine(anhydrous)N-Acetylmuramyl-tetrapeptide + H2O → N-Acetyl-D-glucosamine + 1,6-anhydrous-N-Acetylmuramyl-tetrapeptide  (cytosol)
   Genes: WP_051253738.1

15. Anhydrous-N-Acetylmuramyl-tetrapeptide amidase
   1,6-anhydrous-N-Acetylmuramyl-tetrapeptide + H2O → L-alanine-D-glutamate-meso-2,6-diaminoheptanedioate-D-alanine + 1,6-anhydrous-N-Acetylmuramate  (cytosol)
   Genes: WP_029194874.1

16. Anhydrous-N-Acetylmuramyl-tetrapeptide L,D-carboxypeptidase
   1,6-anhydrous-N-Acetylmuramyl-tetrapeptide + H2O → D-Alanine + 1,6-anhydrous-N-Acetylmuramyl-tripeptide  (cytosol)
   Genes: WP_029197820.1

17. Murein L,D-endopeptidase (murein5px3p) (periplasm)
   H2O + Two disacharide linked murein units, pentapeptide corsslinked tripeptide (A2pm->A2pm) (middle of chain) → Two linked disacharide pentapeptide and tripeptide murein units (uncrosslinked, middle of chain)  (periplasm)
   Genes: WP_029194875.1 or WP_029195255.1 or WP_029195268.1 or WP_084160592.1

18. Murein lytic transglycosylase (murein4p3p) (periplasm)
   Two linked disacharide tetrapeptide and tripeptide murein units (uncrosslinked, middle of chain) → N-Acetyl-D-glucosamine(anhydrous)N-Acetylmuramyl-tripeptide + N-Acetyl-D-glucosamine(anhydrous)N-Acetylmuramyl-tetrapeptide  (periplasm)
   Genes: WP_029195903.1 or WP_029199329.1

19. N-Acetyl-D-glucosamine(anhydrous)N-Acetylmuramyl-tripeptide amidase (periplasm)
   N-Acetyl-D-glucosamine(anhydrous)N-Acetylmuramyl-tripeptide + H2O → L-alanine-D-glutamate-meso-2,6-diaminoheptanedioate + N-Acetyl-D-glucosamine(anhydrous)N-Acetylmuramic acid  (periplasm)
   Genes: WP_029194874.1

20. Tripeptide (LalaDgluMdap) transport via ABC system (periplasm)
   ATP [cytosol] + H2O [cytosol] + L-alanine-D-glutamate-meso-2,6-diaminoheptanedioate [periplasm] → L-alanine-D-glutamate-meso-2,6-diaminoheptanedioate [cytosol] + ADP [cytosol] + H+ [cytosol] + Phosphate [cytosol]

Subsystem: Murein Recycling